parkeol biosynthesis

Organism: Zea mays CML322
Source: MaizeGDB_E2P2_CML322 E2P2 pathway table (computationally predicted pathway/genome database)

Identifier: PWY-8027
Pathway class: Sterol Biosynthesis
Linked pathways: (3S)-2,3-epoxy-2,3-dihydrosqualene -> epoxysqualene biosynthesis
Expected taxonomic range: Holothuroidea; Viridiplantae; Planctomycetes
Expected taxonomic range: Viridiplantae; Planctomycetota
References: PMID 21526825, 17393211, 14660793

Summary (from the reference record of this pathway):
Oxidosqualene cyclases (OSCs) are among the most conserved sterol bosynthetic enzymes at the sequence level, and homologues have been detected in all species capable of sterol synthesis. There are two main types of sterols-producing OSCs based on the end product of the cyclization: EC 5.4.99.7, lanosterol synthase, which is found in animals, fungi, choanozoa, trypanosomatids, dinoflagellates, and some bacteria such as Methylococcus capsulatus; and EC 5.4.99.8, cycloartenol synthase, which is found in higher plants, red and green algae, amoebozoa, diatoms, euglenids, heterolobosea and some bacteria such as Stigmatella aurantiaca (see cycloartenol biosynthesis) [PMID 12519197, 24596261]. A rare third type is EC 5.4.99.47, parkeol synthase [PMID 21526825]. Parkeol is rare lanosterol isomer. It has been detected in several plant species such as the shea tree Vitellaria paradoxa and olives (Olea europaea) [PMID 17393211]. Parkeol has also been detected in sea cucumbers, and is produced by dome bacteria such as Gemmata obscuriglobus [PMID 14660793]. While parkeol has not been detected in rice, a recombinant rice enzyme expressed in yeast was found to catalyze the formation of parkeol with no side products [PMID 21526825].

Steps:
1. (3S)-2,3-epoxy-2,3-dihydrosqualene => parkeol (EC 5.4.99.47; RXN-12842)
   enzyme: parkeol synthase, encoded by Zm00025ab273700, Zm00025ab349150

Genes (2): Zm00025ab273700, Zm00025ab349150
